cardiolipin biosynthesis III in Ectocarpus subulatus
Subsystem of phaeogem Ectocarpus subulatus, a genome-scale metabolic model of Ectocarpus subulatus. It holds 3 reactions and 7 genes.

reaction | equation | compartment | EC | gene rule | PMID
PHOSPHAGLYPSYN-RXN: CDP-diacylglycerol-glycerol-3-phosphate 3-phosphatidyltransferase | a CDP-diacylglycerol + sn-glycerol 3-phosphate → CMP + a phosphatidylglycerophosphate + H+ | cytosol | - | (EsuBft762_9) or (EsuBft762_11) or (EsuBft762_10) | -
PGPPHOSPHA-RXN: PGP phosphatase | a phosphatidylglycerophosphate + H2O → a phosphatidylglycerol + phosphate | cytosol | - | (EsuBft250_4) or (EsuBft333_19) or (EsuBft368_7) | -
RXN0-7012 | a phosphatidylethanolamine + a phosphatidylglycerol → a cardiolipin + ethanolamine | cytosol | - | EsuBft49_12 | -

Genes: EsuBft250_4, EsuBft333_19, EsuBft368_7, EsuBft762_9, EsuBft762_11, EsuBft762_10, EsuBft49_12